Pathway: Nicotinate and nicotinamide metabolism - Streptomyces kanamyceticus
KEGG pathway ska00760
Organism: Streptomyces kanamyceticus (Prokaryotes > Bacteria > Actinomycetota > Streptomyces)
Derived from the reference map by orthology, which does not show that the pathway is active here.
Class: Metabolism > Metabolism of cofactors and vitamins

NAD biosynthesis, aspartate => quinolinate => NAD (module M00115, complete in this genome):
1. L-Aspartate => Iminoaspartate. L-Aspartate + Oxygen <=> Iminoaspartate + Hydrogen peroxide (R00481, EC 1.4.3.16). Catalysed by L-aspartate oxidase: CP970_19040. Alternatively: L-Aspartate + NAD+ <=> Iminoaspartate + NADH + H+ (R07410, EC 1.4.1.21). Catalysed by aspartate dehydrogenase: CP970_35285. Alternatively: L-Aspartate + NADP+ <=> Iminoaspartate + NADPH + H+ (R07407, EC 1.4.1.21). Catalysed by aspartate dehydrogenase: CP970_35285.
2. Iminoaspartate => Quinolinate. Quinolinate + 2 H2O + Orthophosphate <=> Iminoaspartate + Glycerone phosphate (R04292, EC 2.5.1.72). Catalysed by quinolinate synthase: nadA (CP970_31845).
3. Quinolinate => Nicotinate D-ribonucleotide. Nicotinate D-ribonucleotide + Diphosphate + CO2 <=> Quinolinate + 5-Phospho-alpha-D-ribose 1-diphosphate (R03348, EC 2.4.2.19). Catalysed by nicotinate-nucleotide pyrophosphorylase (carboxylating): CP970_19035.
4. Nicotinate D-ribonucleotide <=> Deamino-NAD+. ATP + Nicotinate D-ribonucleotide <=> Diphosphate + Deamino-NAD+ (R03005, EC 2.7.7.18). Catalysed by nicotinate-nucleotide adenylyltransferase: CP970_29075.
5. Deamino-NAD+ => NAD+. ATP + Deamino-NAD+ + Ammonia <=> AMP + Diphosphate + NAD+ (R00189, EC 6.3.1.5). Catalysed by NAD+ synthase: CP970_06580. Alternatively: ATP + Deamino-NAD+ + L-Glutamine + H2O <=> AMP + Diphosphate + NAD+ + L-Glutamate (R00257, EC 6.3.5.1). Catalysed by NAD+ synthase (glutamine-hydrolysing): CP970_31230.

Further reactions:
  Maleic acid <=> Fumarate (R01087, EC 5.2.1.1). Catalysed by maleate isomerase: CP970_27695.
  Succinate semialdehyde => Succinate. Succinate semialdehyde + NAD+ + H2O <=> Succinate + NADH + H+ (R00713, EC 1.2.1.16). Catalysed by succinate-semialdehyde dehydrogenase / glutarate-semialdehyde dehydrogenase: CP970_03495, CP970_16965.
  Succinate semialdehyde => Succinate. Succinate semialdehyde + NADP+ + H2O <=> Succinate + NADPH + H+ (R00714, EC 1.2.1.16, 1.2.1.79). Catalysed by succinate-semialdehyde dehydrogenase / glutarate-semialdehyde dehydrogenase: CP970_03495, CP970_16965.
  Nicotinate D-ribonucleotide <=> Nicotinate. Nicotinate D-ribonucleotide + Diphosphate + ADP + Orthophosphate <=> Nicotinate + 5-Phospho-alpha-D-ribose 1-diphosphate + ATP + H2O + H+ (R01724, EC 6.3.4.21). Catalysed by nicotinate phosphoribosyltransferase: CP970_27230.
  Nicotinate D-ribonucleotide => Nicotinate D-ribonucleoside. Nicotinate D-ribonucleotide + H2O <=> Nicotinate D-ribonucleoside + Orthophosphate (R03346, EC 3.1.3.5). Catalysed by 5'-nucleotidase: CP970_23250; 5'-nucleotidase: CP970_27550.
  Nicotinate D-ribonucleoside <=> Nicotinate. Nicotinate D-ribonucleoside + Orthophosphate <=> Nicotinate + alpha-D-Ribose 1-phosphate + H+ (R02295, EC 2.4.2.1). Catalysed by purine-nucleoside phosphorylase: CP970_16035.
  Deamino-NAD+ => Nicotinate D-ribonucleotide. Deamino-NAD+ + H2O <=> AMP + Nicotinate D-ribonucleotide (R03004, EC 3.6.1.22). Catalysed by NAD+ diphosphatase: CP970_14635.
  Nicotinamide => Nicotinate. Nicotinamide + H2O <=> Nicotinate + Ammonia (R01268, EC 3.5.1.19). Catalysed by nicotinamidase/pyrazinamidase: CP970_27225.
  NAD+ => Nicotinamide D-ribonucleotide. NAD+ + H2O <=> AMP + Nicotinamide D-ribonucleotide (R00103, EC 3.6.1.22). Catalysed by NAD+ diphosphatase: CP970_14635.
  Nicotinamide D-ribonucleotide <=> NAD+. ATP + Nicotinamide D-ribonucleotide <=> Diphosphate + NAD+ (R00137, EC 2.7.7.18). Catalysed by nicotinate-nucleotide adenylyltransferase: CP970_29075.
  NAD+ => NADP+. ATP + NAD+ <=> ADP + NADP+ (R00104, EC 2.7.1.23). Catalysed by NAD+ kinase: CP970_34265.
  Nicotinamide D-ribonucleotide => Nicotinate D-ribonucleotide. Nicotinamide D-ribonucleotide + H2O <=> Nicotinate D-ribonucleotide + Ammonia (R02322, EC 3.5.1.42). Catalysed by nicotinamide-nucleotide amidase: CP970_11580.
  Nicotinamide D-ribonucleotide => Nicotinamide-beta-riboside. Nicotinamide D-ribonucleotide + H2O <=> Nicotinamide-beta-riboside + Orthophosphate (R02323, EC 3.1.3.5). Catalysed by 5'-nucleotidase: CP970_23250; 5'-nucleotidase: CP970_27550.
  Nicotinamide-beta-riboside <=> Nicotinamide. Nicotinamide-beta-riboside + Orthophosphate <=> Nicotinamide + alpha-D-Ribose 1-phosphate (R02294, EC 2.4.2.1). Catalysed by purine-nucleoside phosphorylase: CP970_16035.

Modules complete in this genome:
  NAD biosynthesis, aspartate => quinolinate => NAD (M00115)
